Organism: Canis lupus dingo. Proteins placed by automatic annotation (unreviewed entries).

Sub-pathway: S-adenosylmethioninamine from S-adenosyl-L-methionine
Step 1 of 1: adenosylmethionine decarboxylase (EC 4.1.1.50). Genes: AMD1 (A0A8C0KZ44)
  S-adenosyl-L-methionine + H(+) = S-adenosyl 3-(methylsulfanyl)propylamine + CO2 [RHEA:15981]

Pathway: S-adenosylmethioninamine biosynthesis (amine and polyamine biosynthesis) in Canis lupus dingo.
